Alternate Carbon Metabolism in Saccharomonospora xinjiangensis XJ 54
Subsystem of EMBL GEMs Saccharomonospora xinjiangensis XJ 54, a genome-scale metabolic model of Saccharomonospora xinjiangensis XJ 54. It holds 74 reactions and 70 genes.
The model file names no subsystems; reactions are grouped by the subsystem or pathway that their identifiers have in BiGG, VMH, KEGG or MetaCyc, so a group may be only a fragment of its pathway.

1. S-Propane-1,2-diol facilitated transport
   (S)-Propane-1,2-diol [extracellular space] <-> (S)-Propane-1,2-diol [cytosol]
   Genes: WP_006237807.1

2. Lacaldehyde reductase (S-propane-1,2-diol forming), EC 1.1.1.77
   H+ + L-Lactaldehyde + NADH <-> (S)-Propane-1,2-diol + NAD+  (cytosol)

3. 2hh24dd hydratase
   H2O + 2-Hydroxyhepta-2-4-dienedioate -> 2,4-Dihydroxyhept-2-enedioate  (cytosol)
   Genes: WP_006238217.1

4. 2,4-dihydroxyhept-2-ene-1,7-dioic acid aldolase, EC 4.1.2.52
   2,4-Dihydroxyhept-2-enedioate -> Pyruvate + Succinic semialdehyde  (cytosol)

5. Methylisocitrate lyase, EC 4.1.3.30
   Methylisocitrate <-> Pyruvate + Succinate  (cytosol)
   Genes: WP_006239081.1 or WP_006239700.1

6. N-acetylmuramate 6-phosphate hydrolase, EC 4.2.1.126
   N-acetylmuramate 6-phosphate + H2O -> N-Acetyl-D-glucosamine 6-phosphate + D-Lactate  (cytosol)
   Genes: WP_006238860.1

7. N-acetylglucosamine-6-phosphate deacetylase, EC 3.5.1.25
   N-Acetyl-D-glucosamine 6-phosphate + H2O -> Acetate + D-Glucosamine 6-phosphate  (cytosol)
   Genes: WP_006239101.1 or WP_040922594.1

8. N-acetylmannosamine 6-phosphate epimerase, EC 5.1.3.9
   N-Acetyl-D-mannosamine 6-phosphate <-> N-Acetyl-D-glucosamine 6-phosphate  (cytosol)

9. N-Acetylneuraminate lyase, EC 4.1.3.3
   N-Acetylneuraminate -> N-Acetyl-D-mannosamine + Pyruvate  (cytosol)
   Genes: WP_006237092.1

10. N-acetyl-D-mannosamine kinase, EC 2.7.1.60
   N-Acetyl-D-mannosamine + ATP -> N-Acetyl-D-mannosamine 6-phosphate + ADP + H+  (cytosol)

11. Alcohol dehydrogenase (methanol), EC 1.1.1.244
   Methanol + NAD+ <-> Formaldehyde + H+ + NADH  (cytosol)
   Genes: WP_006236405.1 or WP_006237500.1

12. Alcohol dehydrogenase (glycerol), EC 1.1.1.72
   D-Glyceraldehyde + H+ + NADH <-> Glycerol + NAD+  (cytosol)
   Genes: WP_006237500.1

13. Glycerol kinase, EC 2.7.1.30
   ATP + Glycerol -> ADP + Glycerol 3-phosphate + H+  (cytosol)
   Genes: WP_006237808.1

14. Alcohol dehydrogenase (butanol), EC 1.1.1, 1.1.1.-
   NAD+ + Butanol <-> Butanal + H+ + NADH  (cytosol)
   Genes: WP_006237500.1

15. Aldehyde dehydrogenase (butanal, NAD)
   Butanal + H2O + NAD+ -> Butyrate (n-C4:0) + 2 H+ + NADH  (cytosol)
   Genes: WP_006237830.1

16. Aldehyde dehydrogenase (phenylacetaldehyde, NAD), EC 1.2.1.5
   H2O + NAD+ + Phenylacetaldehyde <-> 2 H+ + NADH + Phenylacetic acid  (cytosol)
   Genes: WP_006237157.1

17. Phenylacetate-CoA ligase, EC 6.2.1.30
   ATP + CoA + Phenylacetic acid -> AMP + Phenylacetyl-CoA + Diphosphate  (cytosol)
   Genes: WP_006239922.1

18. Ring 1,2-phenylacetyl-CoA epoxidase (NADPH)
   H+ + NADPH + O2 + Phenylacetyl-CoA -> H2O + NADP+ + Ring 1,2-epoxyphenylacetyl-CoA  (cytosol)

19. Ring 1,2-epoxyphenylacetyl-CoA isomerase (oxepin-CoA forming)
   Ring 1,2-epoxyphenylacetyl-CoA <-> 2-oxepin-2(3H)-ylideneacetyl-CoA  (cytosol)
   Genes: WP_085978652.1

20. Oxepin-CoA hydrolase/ 3-oxo-5,6-dehydrosuberyl-CoA semialdehyde dehydrogenase (NADP+)
   2-oxepin-2(3H)-ylideneacetyl-CoA + 2 H2O + NADP+ -> 3-oxo-5,6-dehydrosuberyl-CoA + 2 H+ + NADPH  (cytosol)
   Genes: WP_006239925.1

21. 3-oxo-5,6-dehydrosuberyl-CoA thiolase, EC 2.3.1.223
   3-oxo-5,6-dehydrosuberyl-CoA + CoA -> 2,3-dehydroadipyl-CoA + Acetyl-CoA  (cytosol)
   Genes: WP_006237034.1 and WP_085978652.1

22. 2,3-dehydroadipyl-CoA hydratase, EC 4.2.1.17
   2,3-dehydroadipyl-CoA + H2O <-> (3S)-3-Hydroxyadipyl-CoA  (cytosol)
   Genes: WP_006236895.1

23. 3-hydroxyadipyl-CoA dehydrogenase (NAD+), EC 1.1.1.35
   (3S)-3-Hydroxyadipyl-CoA + NAD+ <-> H+ + NADH + 3-Oxoadipyl-CoA  (cytosol)

24. Allantoate amidohydrolase, EC 3.5.3.9
   Allantoate + 2 H+ + 2 H2O -> CO2 + 2 Ammonium + (-)-Ureidoglycolate  (cytosol)
   Genes: WP_006236844.1

25. Arginine deiminase, EC 3.5.3.6
   L-Arginine + H2O -> L-Citrulline + Ammonium  (cytosol)
   Genes: WP_006238083.1 or WP_006238345.1

26. 3,5-cyclic-nucleotide phosphodiesterase
   H2O + Cyclic diguanosine monophosphate -> H+ + 5-Phosphoguanylyl(3->5)guanosine  (cytosol)
   Genes: WP_006238058.1 or WP_006238651.1 or WP_006239381.1 or WP_040922158.1 or WP_040922608.1 or WP_040922797.1

27. Cytidine hydrolase, EC 3.2.2.8
   Cytidine + H2O -> Cytosine + D-Ribose  (cytosol)
   Genes: WP_006239727.1

28. Ribokinase, EC 2.7.1.15
   ATP + D-Ribose -> ADP + H+ + Alpha-D-Ribose 5-phosphate  (cytosol)
   Genes: WP_006238601.1 or WP_085978678.1

29. 2-dehydro-3-deoxygluconokinase, EC 2.7.1.45
   2-Dehydro-3-deoxy-D-gluconate + ATP -> 2-Dehydro-3-deoxy-D-gluconate 6-phosphate + ADP + H+  (cytosol)
   Genes: WP_006239603.1

30. D(-)-tartrate dehydratase, EC 4.2.1.81
   D-tartrate -> H2O + Oxaloacetate  (cytosol)
   Genes: WP_006240134.1

31. 2-methylcitrate synthase, EC 2.3.3.5
   H2O + Oxaloacetate + Propanoyl-CoA -> 2-Methylcitrate + CoA + H+  (cytosol)

32. Gluconokinase, EC 2.7.1.12
   ATP + D-Gluconate -> 6-Phospho-D-gluconate + ADP + H+  (cytosol)
   Genes: WP_006240171.1

33. Hydroxypyruvate isomerase, EC 5.3.1.22
   Hydroxypyruvate <-> 2-Hydroxy-3-oxopropanoate  (cytosol)

34. Tartronate semialdehyde reductase, EC 1.1.1.60
   2-Hydroxy-3-oxopropanoate + H+ + NADH <-> (R)-Glycerate + NAD+  (cytosol)
   Genes: WP_006240582.1

35. Hydroxypyruvate reductase (NADH), EC 1.1.1.81
   H+ + Hydroxypyruvate + NADH -> (R)-Glycerate + NAD+  (cytosol)
   Genes: WP_006236699.1 or WP_006237035.1 or WP_006237473.1

36. Hydroxypyruvate reductase (NADPH), EC 1.1.1.81
   H+ + Hydroxypyruvate + NADPH -> (R)-Glycerate + NADP+  (cytosol)
   Genes: WP_006237473.1

37. Ketoinositol reductase
   Myo-Inositol + NADP+ <-> H+ + NADPH + 2-Inosose  (cytosol)
   Genes: WP_050986905.1

38. B-galactosidase, EC 3.2.1.23
   H2O + Lactose -> D-Galactose + D-Glucose  (cytosol)
   Genes: WP_040922724.1

39. Galactokinase, EC 2.7.1.6
   ATP + D-Galactose <-> ADP + Alpha-D-Galactose 1-phosphate + H+  (cytosol)
   Genes: WP_006236829.1

40. Xylose isomerase, EC 5.3.1.5
   D-Glucose <-> D-Fructose  (cytosol)
   Genes: WP_006240375.1

41. Hexokinase (D-fructose:ATP), EC 2.7.1.4
   ATP + D-Fructose -> ADP + D-Fructose 6-phosphate + H+  (cytosol)
   Genes: WP_006240141.1 or WP_040922647.1

42. Mannose-6-phosphate isomerase, EC 5.3.1.8
   D-Mannose 6-phosphate <-> D-Fructose 6-phosphate  (cytosol)
   Genes: WP_006239701.1 or WP_006240769.1 or WP_085978686.1

43. B-galactosidase, EC 3.2.1.23
   H2O + Lactose -> D-Galactose + D-Glucose  (periplasm)

44. Lactaldehyde dehydrogenase, EC 1.2.1.22
   H2O + L-Lactaldehyde + NAD+ -> 2 H+ + L-Lactate + NADH  (cytosol)
   Genes: WP_006236531.1 or WP_006237830.1

45. Malate decarboxylating oxidoreductase (decarboxylating), EC 1.1.1.83
   D-Malate + NAD+ -> CO2 + NADH + Pyruvate  (cytosol)
   Genes: WP_040922209.1

46. Maltodextrin phosphorylase (maltoheptaose), EC 2.4.1.1
   Maltoheptaose + Phosphate <-> D-Glucose 1-phosphate + Maltohexaose  (cytosol)

47. Maltodextrin phosphorylase (maltopentaose), EC 2.4.1.1
   Maltopentaose + Phosphate <-> D-Glucose 1-phosphate + Maltotetraose  (cytosol)

48. Maltodextrin phosphorylase (maltohexaose), EC 2.4.1.1
   Maltohexaose + Phosphate <-> D-Glucose 1-phosphate + Maltopentaose  (cytosol)

49. Maltodextrin glucosidase (maltotetraose)
   H2O + Maltotetraose -> D-Glucose + Maltotriose  (cytosol)

50. Maltodextrin glucosidase (maltotriose), EC 3.2.1.20
   H2O + Maltotriose -> D-Glucose + Maltose  (cytosol)

51. Maltose trehalose isomerase, EC 5.4.99.16
   Trehalose <-> Maltose  (cytosol)

52. Methylmalonyl-CoA mutase
   Succinyl-CoA -> (S)-Methylmalonyl-CoA  (cytosol)
   Genes: WP_006240125.1

53. Methylmalonyl-CoA epimerase, EC 5.1.99.1
   (R)-Methylmalonyl-CoA <-> (S)-Methylmalonyl-CoA  (cytosol)
   Genes: WP_006239697.1 or WP_006240108.1

54. Methylmalonyl-CoA mutase, EC 5.4.99.2
   Succinyl-CoA -> (R)-Methylmalonyl-CoA  (cytosol)
   Genes: WP_006237091.1 or WP_006240125.1 or (WP_006237816.1 and WP_006237817.1)

55. Phosphoglycolate phosphatase, EC 3.1.3.18
   2-Phosphoglycolate + H2O -> Glycolate + Phosphate  (cytosol)
   Genes: WP_006237454.1

56. Glycolate oxidase
   Glycolate + Ubiquinone-8 -> Glyoxylate + Ubiquinol-8  (cytosol)
   Genes: WP_006238606.1

57. Glycolate oxidase
   Glycolate + Menaquinone 8 -> Glyoxylate + Menaquinol 8  (cytosol)
   Genes: WP_006238606.1

58. Glycolate oxidase
   2-Demethylmenaquinone 8 + Glycolate -> 2-Demethylmenaquinol 8 + Glyoxylate  (cytosol)
   Genes: WP_006238606.1

59. Phosphomannomutase, EC 5.4.2.8
   D-Mannose 1-phosphate <-> D-Mannose 6-phosphate  (cytosol)
   Genes: WP_006237823.1 or WP_006237965.1 or WP_006239414.1

60. Mannose 6-phosphate phosphatase
   H2O + D-Mannose 6-phosphate -> D-Mannose + Phosphate  (cytosol)
   Genes: WP_006240016.1

61. Hexokinase (D-mannose:ATP), EC 2.7.1.7
   ATP + D-Mannose -> ADP + H+ + D-Mannose 6-phosphate  (cytosol)

62. Phosphopentomutase 2 (deoxyribose), EC 5.4.2.7
   2-Deoxy-D-ribose 1-phosphate <-> 2-Deoxy-D-ribose 5-phosphate  (cytosol)

63. Deoxyribose-phosphate aldolase, EC 4.1.2.4
   2-Deoxy-D-ribose 5-phosphate -> Acetaldehyde + Glyceraldehyde 3-phosphate  (cytosol)
   Genes: WP_006237829.1

64. Aldehyde dehydrogenase (acetaldehyde, NAD), EC 1.2.1.5
   Acetaldehyde + H2O + NAD+ -> Acetate + 2 H+ + NADH  (cytosol)
   Genes: WP_006236531.1 or WP_006237830.1

65. Alpha,alpha-trehalose-phosphate synthase (UDP-forming), EC 2.4.1.15
   D-Glucose 6-phosphate + UDPglucose -> H+ + Alpha,alpha'-Trehalose 6-phosphate + UDP  (cytosol)
   Genes: WP_006238950.1

66. Trehalose-phosphatase, EC 3.1.3.12
   H2O + Alpha,alpha'-Trehalose 6-phosphate -> Phosphate + Trehalose  (cytosol)
   Genes: WP_006238949.1

67. UDPglucose 4-epimerase, EC 5.1.3.2
   UDPglucose <-> UDPgalactose  (cytosol)
   Genes: WP_006238142.1 or WP_006239088.1 or WP_006239528.1 or WP_006239836.1 or WP_040922559.1

68. Uridine hydrolase, EC 3.2.2.3
   H2O + Uridine -> D-Ribose + Uracil  (cytosol)
   Genes: WP_006239727.1

69. 3-methyl-2-oxopentanoate dehydrogenase (ferredoxin)
   (S)-3-Methyl-2-oxopentanoate + CoA + Ferredoxin (oxidized form 4:2) <-> CO2 + H+ + 2-Methylbutanoyl-CoA + Ferredoxin (reduced form 4:2)  (cytosol)

70. Xylose isomerase, EC 5.3.1.5
   D-Xylose <-> D-Xylulose  (cytosol)
   Genes: WP_006240375.1

71. Xylulokinase, EC 2.7.1.17
   ATP + D-Xylulose -> ADP + H+ + D-Xylulose 5-phosphate  (cytosol)

72. Acetate-CoA ligase (ADP-forming), EC 6.2.1.13
   ATP + CoA + Propionate (n-C3:0) -> ADP + Phosphate + Propanoyl-CoA  (cytosol)
   Genes: WP_006238246.1

73. Phosphate acetyltransferase, EC 2.3.1.8
   Phosphate + Propanoyl-CoA -> CoA + Propanoyl phosphate  (cytosol)

74. Propionate kinase, EC 2.7.2.15
   ADP + Propanoyl phosphate <-> ATP + Propionate (n-C3:0)  (cytosol)
   Genes: WP_006240358.1

Genes: WP_006237807.1, WP_006238217.1, WP_006238246.1, WP_006238860.1, WP_006237092.1, WP_006239101.1, WP_040922594.1, WP_006236405.1, WP_006237500.1, WP_006237157.1, WP_006236531.1, WP_006237830.1, WP_006236844.1, WP_006238083.1, WP_006238345.1, WP_006238058.1, WP_006238651.1, WP_006239381.1, WP_040922158.1, WP_040922608.1, WP_040922797.1, WP_006239727.1, WP_006239603.1, WP_006236895.1, WP_006237829.1, WP_006240134.1, WP_006236829.1, WP_006238606.1, WP_006237808.1, WP_006240171.1, WP_006240141.1, WP_040922647.1, WP_006236699.1, WP_006237035.1, WP_006237473.1, WP_050986905.1, WP_040922724.1, WP_040922209.1, WP_006239701.1, WP_006240769.1, WP_085978686.1, WP_006239081.1, WP_006239700.1, WP_006239697.1, WP_006240108.1, WP_006240125.1, WP_006237091.1, WP_006237816.1, WP_006237817.1, WP_006240016.1, WP_006239925.1, WP_006237034.1, WP_085978652.1, WP_006239922.1, WP_006237454.1, WP_006237823.1, WP_006237965.1, WP_006239414.1, WP_006240358.1, WP_006238601.1, WP_085978678.1, WP_006238949.1, WP_006238950.1, WP_006240582.1, WP_006238142.1, WP_006239088.1, WP_006239528.1, WP_006239836.1, WP_040922559.1, WP_006240375.1